A KEGG organism pathway
Organism: Anatilimnocola aggregata (Prokaryotes > Bacteria > Planctomycetota > Anatilimnocola)
Projected from a reference pathway through KEGG orthologs, so not all of it need apply to this organism.

Reaction sequence 1 (genes listed for only part of it)
(1) GTP => 2,5-Diamino-6-(5-phospho-D-ribosylamino)pyrimidin-4(3H)-one. GTP + 4 H2O <=> Formate + 2,5-Diamino-6-(5-phospho-D-ribosylamino)pyrimidin-4(3H)-one + 2 Orthophosphate (R00425, EC 3.5.4.25). Catalysed by 3,4-dihydroxy 2-butanone 4-phosphate synthase / GTP cyclohydrolase II: ribBA (ETAA8_62830).
(2) 2,5-Diamino-6-(5-phospho-D-ribosylamino)pyrimidin-4(3H)-one => 5-Amino-6-(5'-phosphoribosylamino)uracil. 2,5-Diamino-6-(5-phospho-D-ribosylamino)pyrimidin-4(3H)-one + H2O <=> 5-Amino-6-(5'-phosphoribosylamino)uracil + Ammonia (R03459, EC 3.5.4.26). Catalysed by diaminohydroxyphosphoribosylaminopyrimidine deaminase / 5-amino-6-(5-phosphoribosylamino)uracil reductase: ribD (ETAA8_13700).
(3) 5-Amino-6-(5'-phosphoribosylamino)uracil => 5-Amino-6-(5'-phospho-D-ribitylamino)uracil. 5-Amino-6-(5'-phospho-D-ribitylamino)uracil + NADP+ <=> 5-Amino-6-(5'-phosphoribosylamino)uracil + NADPH + H+ (R03458, EC 1.1.1.193). Catalysed by diaminohydroxyphosphoribosylaminopyrimidine deaminase / 5-amino-6-(5-phosphoribosylamino)uracil reductase: ribD.
(4) 5-Amino-6-(5'-phospho-D-ribitylamino)uracil => 5-Amino-6-(1-D-ribitylamino)uracil. Reaction R07280. No gene is listed for this step.
(5) New starting compound: D-Ribulose 5-phosphate => L-3,4-Dihydroxybutan-2-one 4-phosphate. D-Ribulose 5-phosphate <=> L-3,4-Dihydroxybutan-2-one 4-phosphate + Formate (R07281, EC 4.1.99.12). Catalysed by 3,4-dihydroxy 2-butanone 4-phosphate synthase / GTP cyclohydrolase II: ribBA.
(6) 5-Amino-6-(1-D-ribitylamino)uracil + L-3,4-Dihydroxybutan-2-one 4-phosphate => 6,7-Dimethyl-8-(D-ribityl)lumazine. 5-Amino-6-(1-D-ribitylamino)uracil + L-3,4-Dihydroxybutan-2-one 4-phosphate <=> 6,7-Dimethyl-8-(D-ribityl)lumazine + 2 H2O + Orthophosphate (R04457, EC 2.5.1.78). Catalysed by 6,7-dimethyl-8-ribityllumazine synthase: ribH (ETAA8_54400).
(7) 6,7-Dimethyl-8-(D-ribityl)lumazine => Riboflavin. 2 6,7-Dimethyl-8-(D-ribityl)lumazine <=> Riboflavin + 5-Amino-6-(1-D-ribitylamino)uracil (R00066, EC 2.5.1.9). Catalysed by riboflavin synthase: ribE (ETAA8_54330).
(8) Riboflavin => FMN. ATP + Riboflavin <=> ADP + FMN (R00549, EC 2.7.1.26). Catalysed by riboflavin kinase / FMN adenylyltransferase: ribF (ETAA8_24600); riboflavin kinase / FMN hydrolase: ETAA8_37520.
(9) FMN => FAD. ATP + FMN <=> Diphosphate + FAD (R00161, EC 2.7.7.2). Catalysed by riboflavin kinase / FMN adenylyltransferase: ribF.

Further reactions
  FMN => Riboflavin. FMN + H2O <=> Riboflavin + Orthophosphate (R00548, EC 3.1.3.102). Catalysed by riboflavin kinase / FMN hydrolase: ETAA8_37520.
  Dimethylallyl phosphate + Reduced FMN => Prenylated FMNH2. Dimethylallyl phosphate + Reduced FMN <=> Prenylated FMNH2 + Orthophosphate (R11225, EC 2.5.1.129). Catalysed by flavin prenyltransferase: ETAA8_10700.
  Dimethylallyl diphosphate => Dimethylallyl phosphate. Dimethylallyl diphosphate + H2O <=> Dimethylallyl phosphate + Orthophosphate (R12896, EC 3.6.1.-). Catalysed by ADP-ribose diphosphatase: nudF (ETAA8_32560).

The pathway described above: Riboflavin metabolism - Anatilimnocola aggregata
KEGG pathway aagg00740
Class: Metabolism > Metabolism of cofactors and vitamins
